Organism: Hordeum vulgare
Source: MapMan bin assignment (PLAZA 5.0)

Genes assigned to this bin (1):
- Horvu_MOREX_5H01G277300

MapMan bin: Cell wall organisation > cellulose > cellulose synthase complex (CSC) > microtubule-dependent CSC insertion > matrix polysaccharide-trafficking kinesin (FRA)
Identifier: 21.1.1.4.4
Parent bin: Cell wall organisation > cellulose > cellulose synthase complex (CSC) > microtubule-dependent CSC insertion
